Organism: Serratia odorifera DSM 4582. Proteins placed by automatic annotation (unreviewed entries).

Other members. Genes: efp (HMPREF0758_0887, D4DYA4)

Pathway: polypeptide chain elongation (protein biosynthesis) in Serratia odorifera DSM 4582.
